A KEGG organism pathway
Organism: Eublepharis macularius (Leopard gecko) (Eukaryotes > Animals > Reptiles > Squamata)
Projected from a reference pathway through KEGG orthologs, so not all of it need apply to this organism.

Interactions and regulation (reference wiring, genes placed by orthology):
Key: -> activation, -| inhibition, => induced expression, =| repressed expression, --- binding, -+- dissociation, ..> indirect effect, -/- lost interaction, ... state change.
CD58 -> CD2
CLDN23 group (CLDN23, CLDN7, CLDN20, CLDN2, CLDN5, CLDN25, CLDN10, CLDN1, CLDN14, CLDN11, CLDN15, CLDN18, CLDN16, CLDN4, CLDN19, CLDN3, CLDN12, 129340129 [CLDN], 129340130 [CLDN], 129337156 [CLDN], 129326096 [CLDN], 129326696 [CLDN], 129332929 [CLDN], 129344784 [CLDN]) --- CLDN23 group
OCLN/129336051 [OCLN]/129331124 [OCLN] --- OCLN/129336051 [OCLN]/129331124 [OCLN]
F11R --- F11R; the complex of ITGB2 + ITGAL
NECTIN3 --- NECTIN1
CD80 -> CD28; CTLA4
ICOSLG -> 129324885 [ICOS]; CD28; CTLA4
VSIR -> IGSF11/129334328 [IGSF11]
129328479 [MHC1] group (129328479 [MHC1], 129327209 [MHC1], 129327210 [MHC1], 129327212 [MHC1]) -> 129339799 [TRAV]
F11R --- JAM2; JAM3
JAM3 --- JAM2; JAM3
JAM2 --- JAM2; JAM3
ESAM --- ESAM
CDH5 --- CDH5
JAM3 --- ITGB2
CDH2 -> CDH2
L1CAM --- NCAM1/NCAM2; L1CAM
NCAM1/NCAM2 --- NCAM1/NCAM2
CADM1 --- CADM1
NEGR1 --- NEGR1
NFASC --- the complex of CNTNAP1 + CNTN1
CNTN2 --- the complex of CNTNAP2 + CNTN2
NECTIN1 -> NECTIN1
129344298 [CDH1] -> 129344298 [CDH1]
129327984 [MHC2] group (129327984 [MHC2], 129328039 [MHC2], 129328040 [MHC2], 129328041 [MHC2], 129328043 [MHC2], 129328044 [MHC2], 129328045 [MHC2], 129328487 [MHC2], 129328493 [MHC2], 129328494 [MHC2], 129328495 [MHC2], 129328497 [MHC2], 129328498 [MHC2], 129328499 [MHC2], 129328500 [MHC2], 129328502 [MHC2], 129328503 [MHC2], 129328504 [MHC2], 129328506 [MHC2], 129328507 [MHC2], 129328508 [MHC2], 129328509 [MHC2], 129328511 [MHC2], 129327021 [MHC2], 129327024 [MHC2], 129327434 [MHC2]) -> 129339799 [TRAV]
CD40 --- CD40LG
NECTIN2 -> CD226
PECAM1 --- PECAM1
CD99L2/129325970 [CD99]/129326500 [CD99] --- CD99L2/129325970 [CD99]/129326500 [CD99]
the complex of ITGA9 + ITGB1 -> VCAM1
VCAM1 --- the complex of ITGB7 + ITGA4
JAM2 --- the complex of ITGB1 + ITGA4
the complex of ITGB1 + ITGA4 -> VCAM1
LRRC4C -> NTNG1
LRRC4 -> NTNG2
LRRC4B -> PTPRF
MPZ --- MPZ
MAG --- MAG
129344298 [CDH1] --- 129344298 [CDH1]
CDH2 --- CDH2
CD274 -> PDCD1
ALCAM --- CD6
CD40LG -> CD40
CD28 -> CD80
CD58 --- CD2
JAM3 --- ITGB2
SELE --- GLG1
MADCAM1 --- the complex of ITGB7 + ITGA4
NRXN1/NRXN3/NRXN2 -> NLGN2 group (NLGN2, NLGN3, NLGN4X, NLGN1)
PTPRS --- SLITRK1 group (SLITRK1, SLITRK2, SLITRK4, SLITRK5, SLITRK6)
PTPRD --- SLITRK3
NECTIN2 --- NECTIN3
the complex of ITGB2 + ITGAL -> CD226
PECAM1 -> PECAM1
CNTN1 -> NRCAM
NCAM1/NCAM2 -> NCAM1/NCAM2
CADM3 --- CADM3
PTPRM --- PTPRM
NFASC --- the complex of CNTNAP1 + CNTN1
129344031 [CDH3] --- 129344031 [CDH3]
L1CAM -> L1CAM
CNTN2 --- CNTN2; L1CAM
CNTN2 --- the complex of CNTNAP2 + CNTN2
CDH4 -> CDH4
CDH15 --- CDH15

Genes:
CD58 (129345552): lymphocyte function-associated antigen 3 isoform X1 [K06492]
CD2 (129326165): T-cell surface antigen CD2 [K06449]
VSIR (129331962): V-type immunoglobulin domain-containing suppressor of T-cell activation [K23268]
129334328: immunoglobulin superfamily member 11-like [K06791]
IGSF11 (129326154): LOW QUALITY PROTEIN: immunoglobulin superfamily member 11 [K06791]
CD80 (129326267): T-lymphocyte activation antigen CD80 [K05412]
CD28 (129324912): T-cell-specific surface glycoprotein CD28 [K06470]
CTLA4 (129324996): cytotoxic T-lymphocyte protein 4 [K06538]
ICOSLG (129325980): ICOS ligand [K06710]
129324885: uncharacterized protein LOC129324885 [K06713]
129327984: H-2 class II histocompatibility antigen, E-S beta chain-like [K06752]
129328039: mamu class II histocompatibility antigen, DR alpha chain-like [K06752]
129328040: H-2 class II histocompatibility antigen, E-S beta chain-like [K06752]
129328041: rano class II histocompatibility antigen, A beta chain-like [K06752]
129328043: H-2 class II histocompatibility antigen, E-S beta chain-like [K06752]
129328044: H-2 class II histocompatibility antigen, E-S beta chain-like [K06752]
129328045: H-2 class II histocompatibility antigen, E-S beta chain-like [K06752]
129328487: H-2 class II histocompatibility antigen, E-S beta chain-like isoform X1 [K06752]
129328493: H-2 class II histocompatibility antigen, E-S beta chain-like [K06752]
129328494: H-2 class II histocompatibility antigen, E-S beta chain-like isoform X1 [K06752]
129328495: H-2 class II histocompatibility antigen, E-S beta chain-like isoform X1 [K06752]
129328497: H-2 class II histocompatibility antigen, E-S beta chain-like [K06752]
129328498: H-2 class II histocompatibility antigen, E-S beta chain-like [K06752]
129328499: H-2 class II histocompatibility antigen, E-S beta chain-like [K06752]
129328500: HLA class II histocompatibility antigen, DM beta chain [K06752]
129328502: HLA class II histocompatibility antigen, DR alpha chain-like [K06752]
129328503: HLA class II histocompatibility antigen, DR alpha chain-like [K06752]
129328504: HLA class II histocompatibility antigen, DR alpha chain-like isoform X1 [K06752]
129328506: HLA class II histocompatibility antigen, DM alpha chain [K06752]
129328507: H-2 class II histocompatibility antigen, E-S beta chain-like [K06752]
129328508: HLA class II histocompatibility antigen, DR alpha chain-like isoform X1 [K06752]
129328509: SLA class II histocompatibility antigen, DQ haplotype C beta chain-like [K06752]
129328511: HLA class II histocompatibility antigen, DR alpha chain-like [K06752]
129327021: HLA class II histocompatibility antigen, DR alpha chain-like [K06752]
129327024: H-2 class II histocompatibility antigen, E-S beta chain-like [K06752]
129327434: HLA class II histocompatibility antigen, DR alpha chain-like isoform X1 [K06752]
129339799: uncharacterized protein LOC129339799 [K10784]
129328479: major histocompatibility complex class I-related gene protein-like isoform X1 [K06751]
129327209: class I histocompatibility antigen, F10 alpha chain-like [K06751]
129327210: major histocompatibility complex class I-related gene protein-like [K06751]
129327212: class I histocompatibility antigen, F10 alpha chain-like [K06751]
CD274 (129334578): programmed cell death 1 ligand 1 isoform X1 [K06708]
CD276 (129345793): CD276 antigen [K06746]
PDCD1 (129332399): programmed cell death protein 1 [K06744]
CD40 (129329679): tumor necrosis factor receptor superfamily member 5 [K03160]
CD40LG (129341522): CD40 ligand [K03161]
ALCAM (129326098): CD166 antigen isoform X1 [K06547]
CD6 (129324852): T-cell differentiation antigen CD6 isoform X1 [K06456]
CD226 (129333818): CD226 antigen [K06567]
NECTIN2 (129343342): nectin-2 isoform X1 [K06531]
ITGAL (129338513): integrin alpha-L [K05718]
ITGB2 (129328095): integrin beta-2 [K06464]
PTPRC (129331227): receptor-type tyrosine-protein phosphatase C isoform X1 [K06478; EC 3.1.3.48]
SIGLEC1 (129336854): LOW QUALITY PROTEIN: sialoadhesin [K06548]
NECTIN3 (129325696): nectin-3 isoform X1 [K06592]
129340129: claudin-9-like [K06087]
129340130: claudin-4-like [K06087]
CLDN23 (129334761): claudin-23 [K06087]
CLDN7 (129340421): claudin-7 [K06087]
CLDN20 (129323334): claudin-20 [K06087]
CLDN2 (129340906): claudin-2 [K06087]
CLDN5 (129341629): claudin-5 [K06087]
CLDN25 (129342559): putative claudin-25 [K06087]
129337156: claudin-22-like [K06087]
CLDN10 (129325936): claudin-10 isoform X1 [K06087]
129326096: claudin-8-like [K06087]
CLDN1 (129332141): claudin-1 [K06087]
CLDN14 (129326540): claudin-14 [K06087]
129326696: claudin-8-like [K06087]
CLDN11 (129332470): claudin-11 [K06087]
CLDN15 (129338426): claudin-15 isoform X1 [K06087]
CLDN18 (129332840): claudin-18 [K06087]
CLDN16 (129332874): claudin-16 [K06087]
129332929: claudin-19-like [K06087]
CLDN4 (129344619): claudin-4 [K06087]
CLDN19 (129344766): claudin-19 [K06087]
CLDN3 (129344775): claudin-3 [K06087]
129344784: claudin-3-like [K06087]
CLDN12 (129338043): claudin-12 [K06087]
OCLN (129334508): occludin [K06088]
129336051: occludin-like [K06088]
129331124: occludin-like [K06088]
F11R (129341315): junctional adhesion molecule A isoform X1 [K06089]
JAM2 (129326504): junctional adhesion molecule B isoform X1 [K06735]
JAM3 (129342308): junctional adhesion molecule C [K06785]
ESAM (129342550): LOW QUALITY PROTEIN: endothelial cell-selective adhesion molecule [K06787]
CDH5 (129344317): cadherin-5 [K06533]
PECAM1 (129346196): platelet endothelial cell adhesion molecule isoform X1 [K06471]
CD99L2 (129341685): CD99 antigen-like protein 2 isoform X1 [K06520]
129325970: CD99 antigen-like isoform X1 [K06520]
129326500: CD99 antigen-like [K06520]
SELP (129331446): P-selectin isoform X1 [K06496]
ITGA4 (129325087): integrin alpha-4 [K06483]
ITGB1 (129337291): integrin beta-1 isoform X1 [K05719]
ITGA9 (129338012): integrin alpha-9 [K06585]
VCAM1 (129330810): vascular cell adhesion protein 1 [K06527]
ITGB7 (129346169): integrin beta-7 [K06590]
MADCAM1 (129331182): mucosal addressin cell adhesion molecule 1 isoform X1 [K06779]
CD34 (129331176): hematopoietic progenitor cell antigen CD34 isoform X1 [K06474]
GLG1 (129343825): Golgi apparatus protein 1 isoform X1 [K06816]
SELE (129330758): E-selectin [K06494]
NECTIN1 (129342021): nectin-1 [K06081]
CDH2 (129333337): cadherin-2 [K06736]
NCAM1 (129342018): neural cell adhesion molecule 1 isoform X1 [K06491]
NCAM2 (129325838): neural cell adhesion molecule 2 [K06491]
L1CAM (129346150): neural cell adhesion molecule L1 [K06550]
CADM1 (129342040): cell adhesion molecule 1 isoform X1 [K06781]
NEGR1 (129330148): neuronal growth regulator 1 isoform X1 [K06775]
NTNG1 (129331313): netrin-G1 isoform X1 [K07522]
LRRC4C (129324960): leucine-rich repeat-containing protein 4C [K07523]
NTNG2 (129342369): netrin-G2 isoform X1 [K16359]
LRRC4 (129335570): leucine-rich repeat-containing protein 4 [K16351]
PTPRF (129329844): receptor-type tyrosine-protein phosphatase F isoform X1 [K05695; EC 3.1.3.48]
LRRC4B (129340344): leucine-rich repeat-containing protein 4B [K16360]
SDC1 (129336113): syndecan-1 [K06257]
SDC2 (129333749): syndecan-2 isoform X1 [K16336]
SDC3 (129343311): syndecan-3 [K16337]
SDC4 (129330700): syndecan-4 [K16338]
ITGAV (129323943): integrin alpha-V [K06487]
ITGB8 (129337946): integrin beta-8 [K06591]
ITGA8 (129337844): integrin alpha-8 [K06584]
NRXN1 (129334083): neurexin-1 [K07377]
NRXN3 (129324622): neurexin 3 isoform X1 [K07377]
NRXN2 (129337170): neurexin-2-beta isoform X1 [K07377]
NLGN2 (129340361): neuroligin-2 isoform X1 [K07378]
NLGN3 (129341219): neuroligin-3 isoform X1 [K07378]
NLGN4X (129325795): neuroligin-4, X-linked isoform X1 [K07378]
NLGN1 (129332158): neuroligin-1 isoform X1 [K07378]
PTPRS (129330050): receptor-type tyrosine-protein phosphatase S [K06778; EC 3.1.3.48]
SLITRK1 (129326481): SLIT and NTRK-like protein 1 [K25832]
SLITRK2 (129341471): SLIT and NTRK-like protein 2 [K25833]
SLITRK4 (129341546): SLIT and NTRK-like protein 4 [K25835]
SLITRK5 (129326167): SLIT and NTRK-like protein 5 [K25836]
SLITRK6 (129326003): SLIT and NTRK-like protein 6 [K25837]
PTPRD (129334316): receptor-type tyrosine-protein phosphatase delta [K06777; EC 3.1.3.48]
SLITRK3 (129332514): SLIT and NTRK-like protein 3 [K25834]
CADM3 (129339025): cell adhesion molecule 3 isoform X1 [K06780]
NRCAM (129335451): neuronal cell adhesion molecule isoform X1 [K06756]
CNTN1 (129335341): contactin-1 [K06759]
PTPRM (129333448): receptor-type tyrosine-protein phosphatase mu isoform X1 [K05693; EC 3.1.3.48]
CNTN2 (129330213): contactin-2 [K06760]
NFASC (129331333): neurofascin isoform X1 [K06757]
CNTNAP1 (129339081): contactin-associated protein 1 [K07379]
CNTNAP2 (129337304): contactin-associated protein-like 2 [K07380]
MPZ (129329514): myelin protein P0 [K06770]
MAG (129343464): myelin-associated glycoprotein isoform X1 [K06771]
129344298: B-cadherin-like [K05689]
VCAN (129334778): versican core protein [K06793]
ITGA6 (129323836): integrin alpha-6 isoform X1 [K06485]
129344031: B-cadherin-like [K06796]
CDH4 (129330432): cadherin-4 [K06797]
CDH15 (129343796): cadherin-15 [K06809]
NEO1 (129345204): neogenin isoform X1 [K06766]

Name of this pathway: Cell adhesion molecules - Eublepharis macularius (Leopard gecko)
KEGG pathway emc04514
Class: Environmental Information Processing > Signaling molecules and interaction

Cell adhesion molecules (CAMs) are (glyco)proteins expressed on the cell surface and play a critical role in a wide array of biologic processes that include hemostasis, the immune response, inflammation, embryogenesis, and development of neuronal tissue. There are four main groups: the integrin family, the immunoglobulin superfamily, selectins, and cadherins. Membrane proteins that mediate immune cell–cell interactions fall into different categories, namely those involved in antigen recognition, costimulation and cellular adhesion. Furthermore cell-cell adhesions are important for brain morphology and highly coordinated brain functions such as memory and learning. During early development of the nervous system, neurons elongate their axons towards their targets and establish and maintain synapses through formation of cell-cell adhesions. Cell-cell adhesions also underpin axon-axon contacts and link neurons with supporting schwann cells and oligodendrocytes.

Related pathways:
Adherens junction; Tight junction
